Glutathione biosynthesis in Dicentrarchus labrax

Class: Sulfur metabolism. Proteins placed by automatic annotation (unreviewed entries).

Sub-pathway: glutathione from L-cysteine and L-glutamate
Step 1 of 2: glutamate--cysteine ligase (EC 6.3.2.2). Genes: gclc (A0A8C4IBV8)
  L-cysteine + L-glutamate + ATP = gamma-L-glutamyl-L-cysteine + ADP + phosphate + H(+) [RHEA:13285]
Step 2 of 2: glutathione synthase (EC 6.3.2.3). Genes: gss (A0A8C4F0P4)
  gamma-L-glutamyl-L-cysteine + glycine + ATP = glutathione + ADP + phosphate + H(+) [RHEA:13557]
Step 2 of 2: glutathione synthase (EC 6.3.2.3). Genes: gss (A0A8C4F033)
  gamma-L-glutamyl-L-cysteine + glycine + ATP = glutathione + ADP + phosphate + H(+) [RHEA:13557]
  gamma-L-glutamyl-(2S)-2-aminobutanoate + glycine + ATP = ophthalmate + ADP + phosphate + H(+) [RHEA:72075]

Not placed at a step:
Other members. Genes: ENSDLAG00005025960.2 (A0A8C4ISB7)
